Tetrahydrofolate interconversion in Leadbettera azotonutricia ZAS-9

Class: One-carbon metabolism. Proteins placed by automatic annotation (unreviewed entries).

Member: glycine hydroxymethyltransferase (EC 2.1.2.1). Genes: glyA (TREAZ_2040, F5YA21)
  (6R)-5,10-methylene-5,6,7,8-tetrahydrofolate + glycine + H2O = (6S)-5,6,7,8-tetrahydrofolate + L-serine [RHEA:15481]
Member: formate--tetrahydrofolate ligase (EC 6.3.4.3). Genes: fhs (TREAZ_1389, F5YFB5)
  (6S)-5,6,7,8-tetrahydrofolate + formate + ATP = (6R)-10-formyltetrahydrofolate + ADP + phosphate [RHEA:20221]
Member: methenyltetrahydrofolate cyclohydrolase (EC 3.5.4.9); methylenetetrahydrofolate dehydrogenase (NADP(+)) (EC 1.5.1.5). Genes: folD (TREAZ_3328, F5Y8J1)
  (6R)-5,10-methenyltetrahydrofolate + H2O = (6R)-10-formyltetrahydrofolate + H(+) [RHEA:23700]
  (6R)-5,10-methylene-5,6,7,8-tetrahydrofolate + NADP(+) = (6R)-5,10-methenyltetrahydrofolate + NADPH [RHEA:22812]
